Nitrate reduction (denitrification) in Marinobacter salinus

Class: Nitrogen metabolism. Proteins placed by automatic annotation (unreviewed entries).

Sub-pathway: dinitrogen from nitrate
Step 4 of 4: nitrous-oxide reductase (EC 1.7.2.4). Genes: nosZ (BKP64_00080, A0A1D9GGC6)
  N2 + 2 Fe(III)-[cytochrome c] + H2O = nitrous oxide + 2 Fe(II)-[cytochrome c] + 2 H(+) [RHEA:43108]
